EMBL GEMs Methylocella silvestris BL2: Nitrogen metabolism
Organism: Methylocella silvestris BL2
8 reactions and 16 genes.
The model file names no subsystems; reactions are grouped by the subsystem or pathway that their identifiers have in BiGG, VMH, KEGG or MetaCyc, so a group may be only a fragment of its pathway.

1. Cyanate aminohydrolase, EC 4.2.1.104
   Cyanate + 3 H+ + Bicarbonate → 2 CO2 + Ammonium  (cytosol)
   Genes: WP_012589164.1

2. GLYCL 2, EC 2.1.2.10
   CO2 + 5,10-Methylenetetrahydrofolate + NADH + Ammonium → Glycine + NAD+ + 5,6,7,8-Tetrahydrofolate  (cytosol)
   Genes: WP_012590256.1 or WP_012592556.1 or WP_012592558.1

3. Carboxylic acid dissociation
   CO2 + H2O ⇌ Carbonic acid  (cytosol)
   Genes: WP_012589400.1 or WP_012591743.1

4. Nitrous oxide reductase (nadh), EC 1.7.99.6
   H+ + Nitrous oxide + NADH → H2O + NAD+ + Nitrogen  (cytosol)

5. Nitrogenase
   16 ATP + 16 H2O + 4 Ferredoxin (reduced form 4:2) + Nitrogen → 16 ADP + 6 H+ + H2 + 2 Ammonium + 16 Phosphate + 4 Ferredoxin (oxidized form 4:2)  (cytosol)
   Genes: WP_012592577.1 and WP_012592580.1 and WP_012592582.1 and WP_012592583.1 and WP_012592584.1 and WP_012592585.1 and WP_012592599.1

6. Nitric oxide dioxygenase, EC 1.14.12.17
   NADH + 2 Nitric oxide + 2 O2 → H+ + NAD+ + 2 Nitrate  (cytosol)
   Genes: WP_083772254.1

7. Ferredoxin-Nitrite Reductase, EC 1.7.7.1
   8 H+ + Nitrite + 6 Reduced ferredoxin → 2 H2O + Ammonium + 6 Oxidized ferredoxin  (cytosol)
   Genes: WP_012590801.1

8. Nitric Oxide reductase (cytochrome b) periplasmic
   Menaquinol 8 [cytosol] + 2 Nitric oxide [periplasm] → Menaquinone 8 [cytosol] + H2O [periplasm] + Nitrous oxide [periplasm]
   Genes: WP_012590536.1

Genes: WP_012589164.1, WP_012590256.1, WP_012592556.1, WP_012592558.1, WP_012589400.1, WP_012591743.1, WP_012592577.1, WP_012592580.1, WP_012592582.1, WP_012592583.1, WP_012592584.1, WP_012592585.1, WP_012592599.1, WP_083772254.1, WP_012590801.1, WP_012590536.1